One subsystem of AGORA2 Clostridium sartagoforme AAU1, a genome-scale metabolic model of Clostridium sartagoforme AAU1, version 2.01: 5 reactions and 7 genes.

- 2 Acetyl-CoA <-> Acetoacetyl-CoA + CoA in the cytosol. Acetyl Coenzyme A C-Acetyltransferase (EC 2.3.1.9), encoded by g.31085.CDS.630 or (g.31085.CDS.630 or g.31085.CDS.2571).
- C-(3-Indolyl)-glycerol 3-phosphate + L-serine -> Glyceraldehyde 3-phosphate + H2O + L-tryptophan in the cytosol. tryptophan synthase (indoleglycerol phosphate) (EC 4.2.1.20), encoded by 1202534.3.3791_11.peg.
- O2 + L-tryptophan -> CO2 + H2O + Indole-3-acetamide in the cytosol. Tryptophan 2-monooxygenase (EC 1.13.12.3), encoded by g.31085.CDS.1067 or g.31085.CDS.1343.
- C-(3-Indolyl)-glycerol 3-phosphate -> Glyceraldehyde 3-phosphate + Indole in the cytosol. tryptophan synthase (indoleglycerol phosphate) (EC 4.1.2.8, 4.2.1.20), encoded by (unknown gene and g.31085.CDS.3802) or g.31085.CDS.3376.
- Indole + L-serine -> H2O + L-tryptophan in the cytosol. tryptophan synthase (indole) (EC 4.2.1.122, 4.2.1.20), encoded by (unknown gene and g.31085.CDS.3802) or g.31085.CDS.3376.

Subsystem: Tryptophan metabolism